Protein lipoylation via endogenous pathway in Glaciecola punicea ACAM 611

Class: Protein modification. Proteins placed by automatic annotation (unreviewed entries).

Sub-pathway: protein N(6)-(lipoyl)lysine from octanoyl-[acyl-carrier-protein]
Step 1 of 2: lipoyl(octanoyl) transferase (EC 2.3.1.181). Genes: lipB (GPUN_1129, H5TAD2)
  octanoyl-[ACP] + L-lysyl-[protein] = N(6)-octanoyl-L-lysyl-[protein] + holo-[ACP] + H(+) [RHEA:17665]
Step 2 of 2: lipoyl synthase (EC 2.8.1.8). Genes: lipA (GPUN_1130, H5TAD3)
  [[Fe-S] cluster scaffold protein carrying a second [4Fe-4S](2+) cluster] + N(6)-octanoyl-L-lysyl-[protein] + 2 oxidized [2Fe-2S]-[ferredoxin] + 2 S-adenosyl-L-methionine + 4 H(+) = [[Fe-S] cluster scaffold protein] + N(6)-[(R)-dihydrolipoyl]-L-lysyl-[protein] + 4 Fe(3+) + 2 hydrogen sulfide + 2 5'-deoxyadenosine + 2 L-methionine + 2 reduced [2Fe-2S]-[ferredoxin] [RHEA:16585]
